Chorismate biosynthesis in Pelotomaculum schinkii

Class: Metabolic intermediate biosynthesis. Proteins placed by automatic annotation (unreviewed entries).

Sub-pathway: chorismate from D-erythrose 4-phosphate and phosphoenolpyruvate
Step 2 of 7: 3-dehydroquinate synthase (EC 4.2.3.4). Genes: aroB (Psch_03418, A0A4Y7R7C1)
  7-phospho-2-dehydro-3-deoxy-D-arabino-heptonate = 3-dehydroquinate + phosphate [RHEA:21968]
Step 3 of 7: 3-dehydroquinate dehydratase (EC 4.2.1.10). Genes: yqhS (Psch_00177, A0A4Y7RCA3)
  3-dehydroquinate = 3-dehydroshikimate + H2O [RHEA:21096]
Step 4 of 7: shikimate dehydrogenase (NADP(+)) (EC 1.1.1.25). Genes: aroE (Psch_00156, A0A4Y7RCB4)
  shikimate + NADP(+) = 3-dehydroshikimate + NADPH + H(+) [RHEA:17737]
Step 5 of 7: shikimate kinase (EC 2.7.1.71). Genes: aroK (Psch_00158, A0A4Y7RCS5)
  shikimate + ATP = 3-phosphoshikimate + ADP + H(+) [RHEA:13121]
Step 6 of 7: 3-phosphoshikimate 1-carboxyvinyltransferase (EC 2.5.1.19). Genes: aroA (Psch_03417, A0A4Y7R6T5)
  3-phosphoshikimate + phosphoenolpyruvate = 5-O-(1-carboxyvinyl)-3-phosphoshikimate + phosphate [RHEA:21256]
Step 7 of 7: chorismate synthase (EC 4.2.3.5). Genes: aroF_1 (Psch_00157, A0A4Y7RC84)
  5-O-(1-carboxyvinyl)-3-phosphoshikimate = chorismate + phosphate [RHEA:21020]
